mmsyn_V5_bmb_sw_exnh3_16 (SystemsBioinformatics/ecmtool): Exchange and demand reactions
Organism: synthetic bacterium JCVI-Syn3A
62 reactions.

Boundary reactions, cytosol, leaves the system: Biomass: total.
Boundary reactions, extracellular space, leaves the system: L-Lactate; Pyruvate; Acetate; CO2; H+; H2O; Acetaldehyde; Formate.
Boundary reactions, extracellular space, enters the system: Tetra-L-tyrosine; Tetra-L-valine; Tetra-L-serine; Tetra-L-methionine; Glycine; L-Alanine; L-Arginine; L-Asparagine; L-Aspartate; L-Cysteine; L-Glutamate; L-Glutamine; L-Histidine; L-Isoleucine; L-Leucine; L-Lysine; L-Methionine; L-Phenylalanine; L-Proline; L-Serine; L-Threonine; L-Tryptophan; L-Tyrosine; L-Valine; Deoxycytidine; fatty acid; 5-formyltetrahydrofolate; D-Glucose; Glycerol; Guanine; Nicotinate; Phosphate; O2; riboflavin; Uracil; Deoxyuridine; Thymidine; Adenosine; Deoxyadenosine; Guanosine; Deoxyguanosine; CoA; pyridoxal phosphate; thiamin diphosphate; cholesterol; triacylglycerol; Sodium; Potassium; Magnesium; Calcium; Chloride; spermine.
Boundary reactions, extracellular space, both ways: NH3.